Bacterial secretion system - Pseudocitrobacter corydidari
KEGG pathway psgc03070
Organism: Pseudocitrobacter corydidari (Prokaryotes > Bacteria > Enterobacteria > Pseudocitrobacter)
Derived from the reference map by orthology, which does not show that the pathway is active here.
Class: Environmental Information Processing > Membrane transport

[Genes]
* secA (G163CM_28020): Protein translocase subunit SecA [K03070; EC 7.4.2.8]
* secB (G163CM_37230): preprotein translocase subunit SecB [K03071]
* secD (G163CM_24540): preprotein translocase subunit SecD [K03072]
* secE (G163CM_33460): preprotein translocase subunit SecE [K03073]
* secF (G163CM_24530): preprotein translocase subunit SecF [K03074]
* secG (G163CM_41400): preprotein translocase subunit SecG [K03075]
* secY (G163CM_40040): preprotein translocase subunit SecY [K03076]
* ffh (G163CM_00550): Signal recognition particle protein [K03106; EC 3.6.5.4]
* ftsY (G163CM_38610): fused signal recognition particle receptor [K03110]
* tatA (G163CM_33710): sec-independent protein translocase protein TatA [K03116]
* tatB (G163CM_33700): sec-independent protein translocase protein TatB [K03117]
* tatC (G163CM_33690): sec-independent protein translocase protein TatC [K03118]
* yajC (G163CM_24550): preprotein translocase subunit YajC [K03210]
* yidC (G163CM_35510): YidC/Oxa1 family membrane protein insertase [K03217]
* tatE (G163CM_22130): sec-independent protein translocase protein TatE [K03425]
* tolC (G163CM_42720): Outer membrane protein TolC [K12340]
* secM (G163CM_28030): secretion monitor [K13301]
